AGORA2 Bacteroides xylanisolvens ERR2221139: Starch and sucrose metabolism
Organism: Bacteroides xylanisolvens ERR2221139
14 reactions and 31 genes.

- Maltose + maltotriose => D-glucose + Maltotetraose in the cytosol. Amylomaltase (maltotriose) (EC 2.4.1.25), encoded by ERR2221139.contigs.RAST.CDS.1982.
- H2O + alpha-Methyl-D-glucoside <=> D-glucose + methanol in the cytosol. beta-glucosidase (methyl-alpha-D-glucoside) (EC 3.2.1.21), encoded by ERR2221139.contigs.RAST.CDS.1037 or ERR2221139.contigs.RAST.CDS.2128 or ERR2221139.contigs.RAST.CDS.2515 or ERR2221139.contigs.RAST.CDS.4691 or ERR2221139.contigs.RAST.CDS.4854 or ERR2221139.contigs.RAST.CDS.1746 or ERR2221139.contigs.RAST.CDS.4749 or ERR2221139.contigs.RAST.CDS.2112 or ERR2221139.contigs.RAST.CDS.2290 or ERR2221139.contigs.RAST.CDS.2634 or ERR2221139.contigs.RAST.CDS.4680 or ERR2221139.contigs.RAST.CDS.3055 or ERR2221139.contigs.RAST.CDS.4855 or ERR2221139.contigs.RAST.CDS.1745 or ERR2221139.contigs.RAST.CDS.1797 or ERR2221139.contigs.RAST.CDS.4760 or ERR2221139.contigs.RAST.CDS.1021.
- H2O + beta-Methylglucoside <=> D-glucose + methanol in the cytosol. beta-glucosidase (EC 3.2.1.21), encoded by ERR2221139.contigs.RAST.CDS.2112 or ERR2221139.contigs.RAST.CDS.4749 or ERR2221139.contigs.RAST.CDS.1746 or ERR2221139.contigs.RAST.CDS.4691 or ERR2221139.contigs.RAST.CDS.2515 or ERR2221139.contigs.RAST.CDS.2128 or ERR2221139.contigs.RAST.CDS.4854 or ERR2221139.contigs.RAST.CDS.1037 or ERR2221139.contigs.RAST.CDS.4760 or ERR2221139.contigs.RAST.CDS.1021 or ERR2221139.contigs.RAST.CDS.1797 or ERR2221139.contigs.RAST.CDS.4855 or ERR2221139.contigs.RAST.CDS.3055 or ERR2221139.contigs.RAST.CDS.1745 or ERR2221139.contigs.RAST.CDS.2634 or ERR2221139.contigs.RAST.CDS.2290 or ERR2221139.contigs.RAST.CDS.4680.
- Maltose + Maltotetraose => D-glucose + maltopentaose in the cytosol. Amylomaltase (maltotetraose) (EC 2.4.1.25), encoded by ERR2221139.contigs.RAST.CDS.1982.
- Maltose + maltopentaose => D-glucose + Maltohexaose in the cytosol. Amylomaltase (maltopentaose) (EC 2.4.1.25), encoded by ERR2221139.contigs.RAST.CDS.1982.
- Maltose + Maltohexaose => D-glucose + maltoheptaose in the cytosol. Amylomaltase (maltohexaose) (EC 2.4.1.25), encoded by ERR2221139.contigs.RAST.CDS.1982.
- cellobiose + H2O => 2 D-glucose in the cytosol. 1,4-beta-D-Glucan glucohydrolase (EC 3.2.1.21), encoded by ERR2221139.contigs.RAST.CDS.1745 or ERR2221139.contigs.RAST.CDS.3055 or ERR2221139.contigs.RAST.CDS.4855 or ERR2221139.contigs.RAST.CDS.4680 or ERR2221139.contigs.RAST.CDS.2290 or ERR2221139.contigs.RAST.CDS.2634 or ERR2221139.contigs.RAST.CDS.1021 or ERR2221139.contigs.RAST.CDS.4760 or ERR2221139.contigs.RAST.CDS.1797 or ERR2221139.contigs.RAST.CDS.4854 or ERR2221139.contigs.RAST.CDS.2128 or ERR2221139.contigs.RAST.CDS.2515 or ERR2221139.contigs.RAST.CDS.4691 or ERR2221139.contigs.RAST.CDS.1037 or ERR2221139.contigs.RAST.CDS.2112 or ERR2221139.contigs.RAST.CDS.4749 or ERR2221139.contigs.RAST.CDS.1746.
- Glycogen + phosphate => D-Glucose 1-phosphate in the cytosol. glycogen phosphorylase, encoded by ERR2221139.contigs.RAST.CDS.4424.
- CTP + D-Glucose 1-phosphate + H+ <=> CDPglucose + Diphosphate in the cytosol. Glucose-1-phosphate cytidylyltransferase (EC 2.7.7.33), encoded by ERR2221139.contigs.RAST.CDS.4623.
- H2O + Maltose => 2 D-glucose in the cytosol. Alpha-Glucosidase (EC 3.2.1.20), encoded by (ERR2221139.contigs.RAST.CDS.1496 or ERR2221139.contigs.RAST.CDS.4330 or ERR2221139.contigs.RAST.CDS.1692 or ERR2221139.contigs.RAST.CDS.4342 or ERR2221139.contigs.RAST.CDS.2847 or ERR2221139.contigs.RAST.CDS.2846 or ERR2221139.contigs.RAST.CDS.1036) or ERR2221139.contigs.RAST.CDS.4337.
- Acetyl-CoA + Maltose <=> Acetyl-maltose + CoA in the cytosol. maltose O-acetyltransferase (EC 2.3.1.79), encoded by ERR2221139.contigs.RAST.CDS.2749 or ERR2221139.contigs.RAST.CDS.4207.
- D-Glucose 6-phosphate + UDPglucose => H+ + alpha,alpha-Trehalose 6-phosphate + UDP in the cytosol. alpha,alpha-trehalose-phosphate synthase (UDP-forming) (EC 2.4.1.15), encoded by ERR2221139.contigs.RAST.CDS.180.
- H2O + alpha,alpha-Trehalose 6-phosphate => phosphate + Trehalose in the cytosol. trehalose-phosphatase (EC 3.1.3.12), encoded by ERR2221139.contigs.RAST.CDS.180.
- H2O + Trehalose => 2 D-glucose in the cytosol. Alpha, Alpha-Trehalase (EC 3.2.1.28), no gene assigned.